Gluconeogenesis in Halomonas salipaludis

Class: Carbohydrate biosynthesis. Proteins placed by automatic annotation (unreviewed entries).

Member: pyruvate, water dikinase (EC 2.7.9.2). Genes: CK498_01200 (A0A2A2F311)
  pyruvate + ATP + H2O = phosphoenolpyruvate + AMP + phosphate + 2 H(+) [RHEA:11364]
Member: glucose-6-phosphate isomerase (EC 5.3.1.9). Genes: pgi (CK498_12205, A0A2A2EVP4), pgi (CK498_11430, A0A2A2EW58)
  alpha-D-glucose 6-phosphate = beta-D-fructose 6-phosphate [RHEA:11816]
Member: triose-phosphate isomerase (EC 5.3.1.1). Genes: CK498_25020 (A0A2A2EMZ8), tpiA (CK498_10325, A0A2A2EZ63)
  D-glyceraldehyde 3-phosphate = dihydroxyacetone phosphate [RHEA:18585]
Member: phosphoenolpyruvate carboxykinase (ATP) (EC 4.1.1.49). Genes: pckA (CK498_11850, A0A2A2EW91)
  oxaloacetate + ATP = phosphoenolpyruvate + ADP + CO2 [RHEA:18617]
